Threonine biosynthesis in Loktanella salsilacus 1A07899

Genome GCF_024206795.1 (Alphaproteobacteria); 1 of 3 orthologous groups present.

- ThrC, Threonine synthase (COG0498; EC 4.2.3.1): KBW81_RS13415 (WP_090185758.1, 461 aa)
Not found in this genome: ThrB (COG0083), SrkA (COG2334)
